One subsystem of Psychrobacter_glaciei_A27_bc71_testmultiplegenomes (TheMEMOLab/SalmonMicrobialGenomeAtlas_SMGA), a genome-scale metabolic model of Psychrobacter glaciei: 4 reactions and 7 genes.

1. Aminobutyraldehyde Dehydrogenase, EC 1.2.1.-, 1.2.1.19, 1.2.1.3
   4-Aminobutanal + H2O + NAD+ => 4-Aminobutanoate + 2 H+ + NADH  (cytosol)
   Genes: Psychrobacter_glaciei_A27_bc71__testmultiplegenomes.RAST.CDS.2423 or Psychrobacter_glaciei_A27_bc71__testmultiplegenomes.RAST.CDS.1434 or Psychrobacter_glaciei_A27_bc71__testmultiplegenomes.RAST.CDS.1433 or Psychrobacter_glaciei_A27_bc71__testmultiplegenomes.RAST.CDS.1977 or Psychrobacter_glaciei_A27_bc71__testmultiplegenomes.RAST.CDS.1397 or Psychrobacter_glaciei_A27_bc71__testmultiplegenomes.RAST.CDS.1577

2. 4-Aminobutyraldehyde:nad[c]+ oxidoreductase
   4-Aminobutanal + H2O + NADP+ <=> 4-Aminobutanoate + 2 H+ + NADPH  (cytosol)
   Genes: Psychrobacter_glaciei_A27_bc71__testmultiplegenomes.RAST.CDS.1577 or Psychrobacter_glaciei_A27_bc71__testmultiplegenomes.RAST.CDS.1977 or Psychrobacter_glaciei_A27_bc71__testmultiplegenomes.RAST.CDS.1397 or Psychrobacter_glaciei_A27_bc71__testmultiplegenomes.RAST.CDS.1434 or Psychrobacter_glaciei_A27_bc71__testmultiplegenomes.RAST.CDS.1433 or Psychrobacter_glaciei_A27_bc71__testmultiplegenomes.RAST.CDS.2423

3. Aspartate 1-Decarboxylase, EC 4.1.1.11, 4.1.1.15
   L-aspartate + H+ => beta-alanine + CO2  (cytosol)
   Genes: Psychrobacter_glaciei_A27_bc71__testmultiplegenomes.RAST.CDS.402

4. Beta-Aminopropion Aldehyde:NAD+ Oxidoreductase
   beta-Aminopropion aldehyde + H2O + NAD+ => beta-alanine + 2 H+ + NADH  (cytosol)
   Genes: Psychrobacter_glaciei_A27_bc71__testmultiplegenomes.RAST.CDS.1577 or Psychrobacter_glaciei_A27_bc71__testmultiplegenomes.RAST.CDS.1397 or Psychrobacter_glaciei_A27_bc71__testmultiplegenomes.RAST.CDS.1977 or Psychrobacter_glaciei_A27_bc71__testmultiplegenomes.RAST.CDS.1433 or Psychrobacter_glaciei_A27_bc71__testmultiplegenomes.RAST.CDS.1434 or Psychrobacter_glaciei_A27_bc71__testmultiplegenomes.RAST.CDS.2423

Genes: Psychrobacter_glaciei_A27_bc71__testmultiplegenomes.RAST.CDS.2423, Psychrobacter_glaciei_A27_bc71__testmultiplegenomes.RAST.CDS.1434, Psychrobacter_glaciei_A27_bc71__testmultiplegenomes.RAST.CDS.1433, Psychrobacter_glaciei_A27_bc71__testmultiplegenomes.RAST.CDS.1977, Psychrobacter_glaciei_A27_bc71__testmultiplegenomes.RAST.CDS.1397, Psychrobacter_glaciei_A27_bc71__testmultiplegenomes.RAST.CDS.1577, Psychrobacter_glaciei_A27_bc71__testmultiplegenomes.RAST.CDS.402

Subsystem: Beta-alanine metabolism